Lipopolysaccharide biosynthesis - Pseudomonas allii To-1
KEGG pathway pdal00540
Organism: Pseudomonas allii To-1 (Prokaryotes > Bacteria > other Gammaproteobacteria > Pseudomonadales)
Genes are placed on KEGG's reference pathway by orthology. The organism may not use every step.
Only part of this genome's gene assignments is listed here.
Class: Metabolism > Glycan biosynthesis and metabolism

Lipopolysaccharide (LPS) is the major component of the outer membrane of Gram-negative bacteria consisting of three domains: a hydrophobic anchor called lipid A, a non-repeating core oligosaccharide (OS) and a repetitive glycan polymer called O-antigen or O-polysaccharide (O-PS). The enzymes for the biosynthesis of lipid A are well conserved among Gram-negative bacterial species. The core OS connecting lipid A with O-antigen is divided into inner and outer parts. Five core types, K-12 and R1-R4, are identified in Escherichia coli, with the common inner part composed of Kdo (ketodeoxyoctulosonic acid) and Hep (heptose) residues and the outer part made of various sugar residues. O-antigen is the most variable part used for serotyping of pathogenic Escherichia coli, where about 170 types are known. All three domains are involved in toxicity, pathogenicity, antimicrobial resistance and other activities.

Reactions:
- UDP-2,3-bis(3-hydroxytetradecanoyl)glucosamine + Lipid X => Lipid A disaccharide. UDP-2,3-bis(3-hydroxytetradecanoyl)glucosamine + Lipid X <=> UDP + Lipid A disaccharide (R04606, EC 2.4.1.182). Catalysed by lipid-A-disaccharide synthase: lpxB (PALTO1_12490).
- Lipid A disaccharide => 2,3,2'3'-Tetrakis(3-hydroxytetradecanoyl)-D-glucosaminyl-1,6-beta-D-glucosamine 1,4'-bisphosphate. ATP + Lipid A disaccharide <=> ADP + 2,3,2'3'-Tetrakis(3-hydroxytetradecanoyl)-D-glucosaminyl-1,6-beta-D-glucosamine 1,4'-bisphosphate (R04657, EC 2.7.1.130). Catalysed by tetraacyldisaccharide 4'-kinase: lpxK (PALTO1_35880).
